# Fatty acid biosynthesis - Streptococcus pyogenes MGAS5005 (serotype M1)
KEGG pathway spz00061
Organism: Streptococcus pyogenes MGAS5005 (serotype M1) (Prokaryotes > Bacteria > Bacilli > Streptococcus)
Genes are placed on KEGG's reference pathway by orthology. The organism may not use every step.
Class: Metabolism > Lipid metabolism

[Fatty acid biosynthesis, elongation (module M00083, complete in this genome)]
1. Acetyl-[acyl-carrier protein] + Malonyl-[acyl-carrier protein] => Acetoacetyl-[acp]. Acetyl-[acyl-carrier protein] + Malonyl-[acyl-carrier protein] <=> Acetoacetyl-[acp] + CO2 + Acyl-carrier protein (R04355, EC 2.3.1.179). Catalysed by 3-oxoacyl-[acyl-carrier-protein] synthase II: fabF (M5005_Spy1489).
2. Acetoacetyl-[acp] <=> (3R)-3-Hydroxybutanoyl-[acyl-carrier protein]. (3R)-3-Hydroxybutanoyl-[acyl-carrier protein] + NADP+ <=> Acetoacetyl-[acp] + NADPH + H+ (R04533, EC 1.1.1.100). Catalysed by 3-oxoacyl-[acyl-carrier protein] reductase: M5005_Spy0359, M5005_Spy1490.
3. (3R)-3-Hydroxybutanoyl-[acyl-carrier protein] <=> But-2-enoyl-[acyl-carrier protein]. (3R)-3-Hydroxybutanoyl-[acyl-carrier protein] <=> But-2-enoyl-[acyl-carrier protein] + H2O (R04428, EC 4.2.1.59). Catalysed by 3-hydroxyacyl-[acyl-carrier-protein] dehydratase: fabZ (M5005_Spy1487).
4. But-2-enoyl-[acyl-carrier protein] <=> Butyryl-[acp]. Butyryl-[acp] + NAD+ <=> But-2-enoyl-[acyl-carrier protein] + NADH + H+ (R04429, EC 1.3.1.9). Catalysed by enoyl-[acyl-carrier protein] reductase II: fabK (M5005_Spy1492).
5. Butyryl-[acp] + Malonyl-[acyl-carrier protein] => 3-Oxohexanoyl-[acp]. Butyryl-[acp] + Malonyl-[acyl-carrier protein] <=> 3-Oxohexanoyl-[acp] + CO2 + Acyl-carrier protein (R04952, EC 2.3.1.179). Catalysed by 3-oxoacyl-[acyl-carrier-protein] synthase II: fabF.
6. 3-Oxohexanoyl-[acp] <=> (3R)-3-Hydroxyhexanoyl-[acyl-carrier protein]. (3R)-3-Hydroxyhexanoyl-[acyl-carrier protein] + NADP+ <=> 3-Oxohexanoyl-[acp] + NADPH + H+ (R04953, EC 1.1.1.100). Catalysed by 3-oxoacyl-[acyl-carrier protein] reductase: M5005_Spy0359, M5005_Spy1490.
7. (3R)-3-Hydroxyhexanoyl-[acyl-carrier protein] <=> trans-Hex-2-enoyl-[acp]. (3R)-3-Hydroxyhexanoyl-[acyl-carrier protein] <=> trans-Hex-2-enoyl-[acp] + H2O (R04954, EC 4.2.1.59). Catalysed by 3-hydroxyacyl-[acyl-carrier-protein] dehydratase: fabZ.
8. trans-Hex-2-enoyl-[acp] <=> Hexanoyl-[acp]. Hexanoyl-[acp] + NAD+ <=> trans-Hex-2-enoyl-[acp] + NADH + H+ (R04955, EC 1.3.1.9). Catalysed by enoyl-[acyl-carrier protein] reductase II: fabK.
9. Hexanoyl-[acp] + Malonyl-[acyl-carrier protein] => 3-Oxooctanoyl-[acp]. Hexanoyl-[acp] + Malonyl-[acyl-carrier protein] <=> 3-Oxooctanoyl-[acp] + CO2 + Acyl-carrier protein (R04957, EC 2.3.1.179). Catalysed by 3-oxoacyl-[acyl-carrier-protein] synthase II: fabF.
10. 3-Oxooctanoyl-[acp] <=> (3R)-3-Hydroxyoctanoyl-[acyl-carrier protein]. (3R)-3-Hydroxyoctanoyl-[acyl-carrier protein] + NADP+ <=> 3-Oxooctanoyl-[acp] + NADPH + H+ (R04536, EC 1.1.1.100). Catalysed by 3-oxoacyl-[acyl-carrier protein] reductase: M5005_Spy0359, M5005_Spy1490.
11. (3R)-3-Hydroxyoctanoyl-[acyl-carrier protein] <=> trans-Oct-2-enoyl-[acp]. (3R)-3-Hydroxyoctanoyl-[acyl-carrier protein] <=> trans-Oct-2-enoyl-[acp] + H2O (R04537, EC 4.2.1.59). Catalysed by 3-hydroxyacyl-[acyl-carrier-protein] dehydratase: fabZ.
12. trans-Oct-2-enoyl-[acp] <=> Octanoyl-[acp]. Octanoyl-[acp] + NAD+ <=> trans-Oct-2-enoyl-[acp] + NADH + H+ (R04958, EC 1.3.1.9). Catalysed by enoyl-[acyl-carrier protein] reductase II: fabK.
13. Octanoyl-[acp] + Malonyl-[acyl-carrier protein] => 3-Oxodecanoyl-[acp]. Octanoyl-[acp] + Malonyl-[acyl-carrier protein] <=> 3-Oxodecanoyl-[acp] + CO2 + Acyl-carrier protein (R04960, EC 2.3.1.179). Catalysed by 3-oxoacyl-[acyl-carrier-protein] synthase II: fabF.
14. 3-Oxodecanoyl-[acp] <=> (3R)-3-Hydroxydecanoyl-[acyl-carrier protein]. (3R)-3-Hydroxydecanoyl-[acyl-carrier protein] + NADP+ <=> 3-Oxodecanoyl-[acp] + NADPH (R04534, EC 1.1.1.100). Catalysed by 3-oxoacyl-[acyl-carrier protein] reductase: M5005_Spy0359, M5005_Spy1490.
15. (3R)-3-Hydroxydecanoyl-[acyl-carrier protein] <=> trans-Dec-2-enoyl-[acp]. (3R)-3-Hydroxydecanoyl-[acyl-carrier protein] <=> trans-Dec-2-enoyl-[acp] + H2O (R04535, EC 4.2.1.59). Catalysed by 3-hydroxyacyl-[acyl-carrier-protein] dehydratase: fabZ.
16. trans-Dec-2-enoyl-[acp] <=> Decanoyl-[acp]. Decanoyl-[acp] + NAD+ <=> trans-Dec-2-enoyl-[acp] + NADH + H+ (R04961, EC 1.3.1.9). Catalysed by enoyl-[acyl-carrier protein] reductase II: fabK.
17. Decanoyl-[acp] + Malonyl-[acyl-carrier protein] => 3-Oxododecanoyl-[acp]. Decanoyl-[acp] + Malonyl-[acyl-carrier protein] <=> 3-Oxododecanoyl-[acp] + CO2 + Acyl-carrier protein (R04963, EC 2.3.1.179). Catalysed by 3-oxoacyl-[acyl-carrier-protein] synthase II: fabF.
18. 3-Oxododecanoyl-[acp] <=> (3R)-3-Hydroxydodecanoyl-[acyl-carrier protein]. (3R)-3-Hydroxydodecanoyl-[acyl-carrier protein] + NADP+ <=> 3-Oxododecanoyl-[acp] + NADPH + H+ (R04964, EC 1.1.1.100). Catalysed by 3-oxoacyl-[acyl-carrier protein] reductase: M5005_Spy0359, M5005_Spy1490.
19. (3R)-3-Hydroxydodecanoyl-[acyl-carrier protein] <=> trans-Dodec-2-enoyl-[acp]. (3R)-3-Hydroxydodecanoyl-[acyl-carrier protein] <=> trans-Dodec-2-enoyl-[acp] + H2O (R04965, EC 4.2.1.59). Catalysed by 3-hydroxyacyl-[acyl-carrier-protein] dehydratase: fabZ.
20. trans-Dodec-2-enoyl-[acp] <=> Dodecanoyl-[acyl-carrier protein]. Dodecanoyl-[acyl-carrier protein] + NAD+ <=> trans-Dodec-2-enoyl-[acp] + NADH + H+ (R04724, EC 1.3.1.9). Catalysed by enoyl-[acyl-carrier protein] reductase II: fabK.
21. Dodecanoyl-[acyl-carrier protein] + Malonyl-[acyl-carrier protein] => 3-Oxotetradecanoyl-[acp]. Dodecanoyl-[acyl-carrier protein] + Malonyl-[acyl-carrier protein] <=> 3-Oxotetradecanoyl-[acp] + CO2 + Acyl-carrier protein (R04726, EC 2.3.1.179). Catalysed by 3-oxoacyl-[acyl-carrier-protein] synthase II: fabF.
22. 3-Oxotetradecanoyl-[acp] <=> (3R)-3-Hydroxytetradecanoyl-[acyl-carrier protein]. (3R)-3-Hydroxytetradecanoyl-[acyl-carrier protein] + NADP+ <=> 3-Oxotetradecanoyl-[acp] + NADPH + H+ (R04566, EC 1.1.1.100). Catalysed by 3-oxoacyl-[acyl-carrier protein] reductase: M5005_Spy0359, M5005_Spy1490.
23. (3R)-3-Hydroxytetradecanoyl-[acyl-carrier protein] <=> trans-Tetradec-2-enoyl-[acp]. (3R)-3-Hydroxytetradecanoyl-[acyl-carrier protein] <=> trans-Tetradec-2-enoyl-[acp] + H2O (R04568, EC 4.2.1.59). Catalysed by 3-hydroxyacyl-[acyl-carrier-protein] dehydratase: fabZ.
24. trans-Tetradec-2-enoyl-[acp] <=> Tetradecanoyl-[acp]. Tetradecanoyl-[acp] + NAD+ <=> trans-Tetradec-2-enoyl-[acp] + NADH + H+ (R04966, EC 1.3.1.9). Catalysed by enoyl-[acyl-carrier protein] reductase II: fabK.
25. Tetradecanoyl-[acp] + Malonyl-[acyl-carrier protein] => 3-Oxohexadecanoyl-[acp]. Tetradecanoyl-[acp] + Malonyl-[acyl-carrier protein] <=> 3-Oxohexadecanoyl-[acp] + CO2 + Acyl-carrier protein (R04968, EC 2.3.1.179). Catalysed by 3-oxoacyl-[acyl-carrier-protein] synthase II: fabF.
26. 3-Oxohexadecanoyl-[acp] <=> (3R)-3-Hydroxypalmitoyl-[acyl-carrier protein]. (3R)-3-Hydroxypalmitoyl-[acyl-carrier protein] + NADP+ <=> 3-Oxohexadecanoyl-[acp] + NADPH + H+ (R04543, EC 1.1.1.100). Catalysed by 3-oxoacyl-[acyl-carrier protein] reductase: M5005_Spy0359, M5005_Spy1490.
27. (3R)-3-Hydroxypalmitoyl-[acyl-carrier protein] <=> trans-Hexadec-2-enoyl-[acp]. (3R)-3-Hydroxypalmitoyl-[acyl-carrier protein] <=> trans-Hexadec-2-enoyl-[acp] + H2O (R04544, EC 4.2.1.59). Catalysed by 3-hydroxyacyl-[acyl-carrier-protein] dehydratase: fabZ.
28. trans-Hexadec-2-enoyl-[acp] <=> Hexadecanoyl-[acp]. Hexadecanoyl-[acp] + NAD+ <=> trans-Hexadec-2-enoyl-[acp] + NADH + H+ (R04969, EC 1.3.1.9). Catalysed by enoyl-[acyl-carrier protein] reductase II: fabK.

[Fatty acid biosynthesis, initiation (module M00082, complete in this genome)]
1. Acetyl-CoA <=> Malonyl-CoA. ATP + Acetyl-CoA + HCO3- <=> ADP + Orthophosphate + Malonyl-CoA (R00742, EC 6.4.1.2). Catalysed by acetyl-CoA carboxylase, biotin carboxylase subunit: accC (M5005_Spy1486); acetyl-CoA carboxylase carboxyl transferase subunit alpha: accD (M5005_Spy1484); acetyl-CoA carboxylase carboxyl transferase subunit beta: accA (M5005_Spy1485); acetyl-CoA carboxylase biotin carboxyl carrier protein: accB (M5005_Spy1488).
2. Malonyl-CoA => Malonyl-[acyl-carrier protein]. Malonyl-CoA + Acyl-carrier protein <=> CoA + Malonyl-[acyl-carrier protein] (R01626, EC 2.3.1.39). Catalysed by [acyl-carrier-protein] S-malonyltransferase: fabD (M5005_Spy1491).
3. From the substrate of step 1: Acetyl-CoA => Acetyl-[acyl-carrier protein]. Reaction R01624. No gene is listed for this step.
4. Acetyl-[acyl-carrier protein] + Malonyl-[acyl-carrier protein] => Acetoacetyl-[acp]. Reaction R04355 (fabF), as in step 1 of module M00083.
- Alternative to steps 3-4: Acetyl-CoA + Malonyl-[acyl-carrier protein] => Acetoacetyl-[acp]. Acetyl-CoA + Malonyl-[acyl-carrier protein] <=> Acetoacetyl-[acp] + CoA + CO2 (R10707, EC 2.3.1.180). Catalysed by 3-oxoacyl-[acyl-carrier-protein] synthase III: fabH (M5005_Spy1494).

[Further reactions]
- Acyl-[acyl-carrier protein] + Malonyl-[acyl-carrier protein] => 3-Oxoacyl-[acyl-carrier protein]. Acyl-[acyl-carrier protein] + Malonyl-[acyl-carrier protein] <=> 3-Oxoacyl-[acyl-carrier protein] + CO2 + Acyl-carrier protein (R02768, EC 2.3.1.179). Catalysed by 3-oxoacyl-[acyl-carrier-protein] synthase II: fabF.
- 3-Oxoacyl-[acyl-carrier protein] <=> (3R)-3-Hydroxyacyl-[acyl-carrier protein]. (3R)-3-Hydroxyacyl-[acyl-carrier protein] + NADP+ <=> 3-Oxoacyl-[acyl-carrier protein] + NADPH + H+ (R02767, EC 1.1.1.100). Catalysed by 3-oxoacyl-[acyl-carrier protein] reductase: M5005_Spy0359, M5005_Spy1490.
- (3R)-3-Hydroxyacyl-[acyl-carrier protein] <=> trans-2,3-Dehydroacyl-[acyl-carrier protein]. (3R)-3-Hydroxyacyl-[acyl-carrier protein] <=> trans-2,3-Dehydroacyl-[acyl-carrier protein] + H2O (R10208, EC 4.2.1.59). Catalysed by 3-hydroxyacyl-[acyl-carrier-protein] dehydratase: fabZ.
- trans-2,3-Dehydroacyl-[acyl-carrier protein] <=> Acyl-[acyl-carrier protein]. Acyl-[acyl-carrier protein] + NAD+ <=> trans-2,3-Dehydroacyl-[acyl-carrier protein] + NADH + H+ (R01403, EC 1.3.1.9). Catalysed by enoyl-[acyl-carrier protein] reductase II: fabK.
- Hexadecanoyl-[acp] + Malonyl-[acyl-carrier protein] => 3-Oxostearoyl-[acp]. Hexadecanoyl-[acp] + Malonyl-[acyl-carrier protein] <=> 3-Oxostearoyl-[acp] + Acyl-carrier protein + CO2 (R07762, EC 2.3.1.179). Catalysed by 3-oxoacyl-[acyl-carrier-protein] synthase II: fabF.
- 3-Oxostearoyl-[acp] <=> (3R)-3-Hydroxyoctadecanoyl-[acyl-carrier protein]. 3-Oxostearoyl-[acp] + NADPH + H+ <=> (3R)-3-Hydroxyoctadecanoyl-[acyl-carrier protein] + NADP+ (R07763, EC 1.1.1.100). Catalysed by 3-oxoacyl-[acyl-carrier protein] reductase: M5005_Spy0359, M5005_Spy1490.
- (3R)-3-Hydroxyoctadecanoyl-[acyl-carrier protein] <=> (2E)-Octadecenoyl-[acp]. (3R)-3-Hydroxyoctadecanoyl-[acyl-carrier protein] <=> (2E)-Octadecenoyl-[acp] + H2O (R07764, EC 2.3.1.-, 4.2.1.-). Catalysed by 3-hydroxyacyl-[acyl-carrier-protein] dehydratase: fabZ.
- (2E)-Octadecenoyl-[acp] <=> Octadecanoyl-[acyl-carrier protein]. (2E)-Octadecenoyl-[acp] + NADH + H+ <=> Octadecanoyl-[acyl-carrier protein] + NAD+ (R07765, EC 1.3.1.9). Catalysed by enoyl-[acyl-carrier protein] reductase II: fabK.
- trans-Dec-2-enoyl-[acp] <=> cis-Dec-3-enoyl-[acp] (R07639, EC 5.3.3.14). Catalysed by trans-2-decenoyl-[acyl-carrier protein] isomerase: phaB (M5005_Spy1496).

[Other genes on the map]
- acpP.2 (M5005_Spy0021): acyl carrier protein [K02078]
- acpP (M5005_Spy1493): acyl carrier protein [K02078]

[Compounds on the reference map, across all species]
Acetyl-CoA; Malonyl-CoA; Palmitoyl-CoA; Acyl-[acyl-carrier protein]; Acyl-carrier protein; Hexadecanoic acid; Malonate; Long-chain fatty acid; 3-Oxoacyl-[acyl-carrier protein]; trans-2,3-Dehydroacyl-[acyl-carrier protein]; (9Z)-Octadecenoic acid; Oleoyl-[acyl-carrier protein]; Malonyl-[acyl-carrier protein]; (3R)-3-Hydroxyacyl-[acyl-carrier protein]; Octadecanoic acid; Decanoic acid; Dodecanoic acid; Long-chain acyl-CoA; Acetyl-[acyl-carrier protein]; Octadecanoyl-[acyl-carrier protein]; cis-Dec-3-enoyl-[acp]; But-2-enoyl-[acyl-carrier protein]; (3R)-3-Hydroxybutanoyl-[acyl-carrier protein]; (3R)-3-Hydroxydecanoyl-[acyl-carrier protein]; (3R)-3-Hydroxyoctanoyl-[acyl-carrier protein]; (3R)-3-Hydroxypalmitoyl-[acyl-carrier protein]; (3R)-3-Hydroxytetradecanoyl-[acyl-carrier protein]; Dodecanoyl-[acyl-carrier protein]; Acetoacetyl-[acp]; Butyryl-[acp]; 3-Oxohexanoyl-[acp]; (3R)-3-Hydroxyhexanoyl-[acyl-carrier protein]; trans-Hex-2-enoyl-[acp]; Hexanoyl-[acp]; 3-Oxooctanoyl-[acp]; trans-Oct-2-enoyl-[acp]; Octanoyl-[acp]; 3-Oxodecanoyl-[acp]; trans-Dec-2-enoyl-[acp]; Decanoyl-[acp]; 3-Oxododecanoyl-[acp]; (3R)-3-Hydroxydodecanoyl-[acyl-carrier protein]; trans-Dodec-2-enoyl-[acp]; 3-Oxotetradecanoyl-[acp]; trans-Tetradec-2-enoyl-[acp]; Tetradecanoyl-[acp]; 3-Oxohexadecanoyl-[acp]; trans-Hexadec-2-enoyl-[acp]; Hexadecanoyl-[acp]; Octanoic acid; Tetradecanoic acid; (9Z)-Hexadecenoic acid; 3-Oxostearoyl-[acp]; (3R)-3-Hydroxyoctadecanoyl-[acyl-carrier protein]; (2E)-Octadecenoyl-[acp]; Hexadecenoyl-[acyl-carrier protein]; Long-chain acyl-[acyl-carrier protein]; n-7 Unsaturated acyl-[acyl-carrier protein]

[Modules complete in this genome]
- beta-Oxidation, acyl-CoA synthesis (M00086)
- Fatty acid biosynthesis, initiation (M00082)
- Fatty acid biosynthesis, elongation (M00083)

[Related pathways]
- Citrate cycle (TCA cycle); Fatty acid degradation; Mycolic acid biosynthesis; Glycerolipid metabolism; Glycerophospholipid metabolism; Pyruvate metabolism; Lipoic acid metabolism
